Dopamine biosynthesis in Rostratula benghalensis

Class: Catecholamine biosynthesis. Proteins placed by automatic annotation (unreviewed entries).

Other members. Genes: Th_0 (ROSBEN_R07636, A0A7L0CQ69)
